MapMan bin: Vesicle trafficking > post-Golgi trafficking > vesicle tethering > RAB-GTPase activities > G-class RAB GTPase
Species: Petunia axillaris
Database: MapMan bin assignment (PLAZA 5.0)
Identifier: 22.3.4.1.7
Parent bin: Vesicle trafficking > post-Golgi trafficking > vesicle tethering > RAB-GTPase activities

Genes assigned to this bin (5):
Peaxi162Scf00015g00025 Peaxi162Scf00106g01317 Peaxi162Scf00016g00837 Peaxi162Scf00034g00068 Peaxi162Scf00226g00112
